Cell division > meiotic recombination > meiotic crossover > class I interference-sensitive crossover pathway > accessory E3 ubiquitin ligase (HEI10/ZIP3)
Beta vulgaris subsp. vulgaris, MapMan bin assignment (MapMan store resource 534)

Identifier: 13.3.5.1.6
Parent bin: Cell division > meiotic recombination > meiotic crossover > class I interference-sensitive crossover pathway

Genes assigned to this bin (1):
- bv4_084980_tyxm
